Lipoprotein biosynthesis (N-acyl transfer) in Streptacidiphilus pinicola

Class: Protein modification. Proteins placed by automatic annotation (unreviewed entries).

Member: apolipoprotein N-acyltransferase (EC 2.3.1.269). Genes: lnt (DN069_24655, A0A2X0IHX7), lnt (DN069_29285, A0A2X0JYR6)
  N-terminal S-1,2-diacyl-sn-glyceryl-L-cysteinyl-[lipoprotein] + a glycerophospholipid = N-acyl-S-1,2-diacyl-sn-glyceryl-L-cysteinyl-[lipoprotein] + a 2-acyl-sn-glycero-3-phospholipid + H(+) [RHEA:48228]
